AGORA2 Sutterella wadsworthensis ERR1203961, a genome-scale metabolic model of Sutterella wadsworthensis ERR1203961: subsystems with one or two reactions

1. 3-Hydroxypropionyl-CoA hydro-lyase
   3-hydroxypropanoyl-CoA(4-) <-> Water + acryloyl-CoA(4-)  (cytosol)
   Genes: ERR1203961.contigs.RAST.CDS.2059
Subsystem: Carbon fixation pathways in prokaryotes

1. 4-Nitrophenyl phosphate phosphohydrolase, EC 3.1.3.1, 3.1.3.2, 3.1.3.41
   4-nitrophenyl phosphate(2-) + Water -> proton + hydrogenphosphate + 4-Hydroxynitrobenzene, p-Nitrophenol  (cytosol)
   Genes: ERR1203961.contigs.RAST.CDS.453
Subsystem: Aminobenzoate degradation

1. arabinose-5-phosphate isomerase, EC 5.3.1.13
   D-ribulose 5-phosphate(2-) <-> D-Arabinose 5-phosphate  (cytosol)
   Genes: ERR1203961.contigs.RAST.CDS.2065
2. L-arabinitol:NADP oxidoreductase, EC 1.1.1.21
   L-arabinitol + Nicotinamide adenine dinucleotide phosphate <-> L-arabinose + proton + Nicotinamide adenine dinucleotide phosphate - reduced  (cytosol)
   Genes: ERR1203961.contigs.RAST.CDS.2430 or ERR1203961.contigs.RAST.CDS.330
Subsystem: Pentose and glucuronate interconversions

1. Acetoacetyl Coenzyme A:Acetate Coa-Transferase, EC 6.2.1.16
   Acetoacetate + ATP + Coenzyme A -> Acetoacetyl-CoA + AMP + Diphosphate  (cytosol)
   Genes: (ERR1203961.contigs.RAST.CDS.830 or ERR1203961.contigs.RAST.CDS.2134 or ERR1203961.contigs.RAST.CDS.1861 or ERR1203961.contigs.RAST.CDS.831) and unknown gene
2. 2-Oxobutanoate formate lyase, EC 2.3.1.54
   2-Oxobutanoate + Coenzyme A -> Formate + Propanoyl-CoA  (cytosol)
   Genes: ERR1203961.contigs.RAST.CDS.601
Subsystem: Propanoate metabolism

1. Acetyl Coenzyme A Acp Transacylase, EC 2.3.1.38
   acyl carrier protein + Acetyl-CoA <-> Acetyl-ACP + Coenzyme A  (cytosol)
   Genes: ERR1203961.contigs.RAST.CDS.1701 and ERR1203961.contigs.RAST.CDS.1705
2. Malonyl Coenzyme A-Acp Transacylase, EC 2.3.1.85
   acyl carrier protein + Malonyl-CoA <-> Coenzyme A + Malonyl-[acyl-carrier protein]  (cytosol)
   Genes: ERR1203961.contigs.RAST.CDS.1704 or ERR1203961.contigs.RAST.CDS.1082
Subsystem: Fatty acid oxidation

1. 2 aminoethylphosphonate pyruvate transaminase, EC 2.6.1.37
   (2-Aminoethyl)phosphonate + Pyruvate -> L-alanine + Phosphonoacetaldehyde  (cytosol)
   Genes: ERR1203961.contigs.RAST.CDS.684
Subsystem: Phosphonate and phosphinate metabolism

1. biotin-carboxyl-carrier-protein:carbon-dioxide ligase (ADP-forming)
   Holocarboxylase (biotin covalent bound to Lys residue of apoC) + ATP + Bicarbonate -> ADP + Carboxybiotin-carboxyl-carrier protein + proton + hydrogenphosphate  (cytosol)
   Genes: unknown gene and ERR1203961.contigs.RAST.CDS.1106 and ERR1203961.contigs.RAST.CDS.1105 and unknown gene
2. Biotin synthase, EC 2.8.1.6
   S-Adenosyl-L-methionine + Dethiobiotin + Sulfur -> Biotin + 5-Deoxyadenosine + proton + L-methionine  (cytosol)
   Genes: ERR1203961.contigs.RAST.CDS.863
Subsystem: Biotin metabolism

1. 4-carboxymuconolactone decarboxylase, EC 4.1.1.44
   2-Carboxy-2,5-dihydro-5-oxofuran-2-acetate + proton -> 5-Oxo-4,5-dihydrofuran-2-acetate + Carbon dioxide  (cytosol)
   Genes: ERR1203961.contigs.RAST.CDS.491 or ERR1203961.contigs.RAST.CDS.1536
Subsystem: Benzoate degradation

1. D-Fructose 1-Phosphate D-Glyceraldehyde-3-Phosphate-Lyase, EC 4.1.2.13
   D-Fructose 1-phosphate <-> Dihydroxyacetone phosphate + D-Glyceraldehyde  (cytosol)
   Genes: ERR1203961.contigs.RAST.CDS.1925
Subsystem: Fructose and mannose metabolism

1. Glucose-1-Phosphate Thymidylyltransferase, EC 2.7.7.24
   dTTP + D-Glucose 1-phosphate + proton -> dTDP-glucose(2-) + Diphosphate  (cytosol)
2. DTDPglucose 4, 6-Dehydratase, EC 4.2.1.46
   dTDP-glucose(2-) -> dTDP-4-dehydro-6-deoxy-alpha-D-glucose(2-) + Water  (cytosol)
   Genes: ERR1203961.contigs.RAST.CDS.1188
Subsystem: Nucleotide sugar metabolism

1. UTP-Glucose-1-Phosphate Uridylyltransferase, EC 2.7.7.9
   D-Glucose 1-phosphate + proton + UTP <-> Diphosphate + UDPglucose  (cytosol)
   Genes: ERR1203961.contigs.RAST.CDS.2028
2. UDPglucose 4-Epimerase, EC 5.1.3.2
   UDPglucose <-> UDP-D-galactose(2-)  (cytosol)
   Genes: ERR1203961.contigs.RAST.CDS.2037
Subsystem: Galactose metabolism

1. glutamyl-tRNA reductase, EC 1.2.1.70
   L-Glutamyl-tRNA(Glu) + proton + Nicotinamide adenine dinucleotide phosphate - reduced -> L-Glutamate 1-semialdehyde + Nicotinamide adenine dinucleotide phosphate + tRNA (Glu)  (cytosol)
   Genes: ERR1203961.contigs.RAST.CDS.388
2. Glutamyl-tRNA synthetase, EC 6.1.1.17
   ATP + L-glutamate + tRNA (Glu) -> AMP + L-Glutamyl-tRNA(Glu) + Diphosphate  (cytosol)
   Genes: ERR1203961.contigs.RAST.CDS.796
Subsystem: tRNA Charging

1. Carboxylic Acid Dissociation, EC 4.2.1.1
   Carbon dioxide + Water <-> proton + Bicarbonate  (cytosol)
   Genes: ERR1203961.contigs.RAST.CDS.292
Subsystem: Miscellaneous

1. Malonate decarboxylase, EC 4.1.1.89
   Malonate + proton -> Acetate + Carbon dioxide  (cytosol)
   Genes: unknown genes and ERR1203961.contigs.RAST.CDS.1083 and unknown gene and ERR1203961.contigs.RAST.CDS.1084 and ERR1203961.contigs.RAST.CDS.1087 and ERR1203961.contigs.RAST.CDS.1086
2. NADPH protein-disulfide oxidoreductase
   Nicotinamide adenine dinucleotide phosphate + Protein dithiol <-> proton + Nicotinamide adenine dinucleotide phosphate - reduced + Protein disulfide  (cytosol)
   Genes: ERR1203961.contigs.RAST.CDS.468
Subsystem: Others

1. nitric oxide dioxygenase, EC 1.14.12.17
   Nicotinamide adenine dinucleotide - reduced + 2 Nitric oxide + 2 O2 -> proton + Nicotinamide adenine dinucleotide + 2 Nitrate  (cytosol)
   Genes: ERR1203961.contigs.RAST.CDS.316
2. nitric oxide dioxygenase, EC 1.14.12.17
   Nicotinamide adenine dinucleotide phosphate - reduced + 2 Nitric oxide + 2 O2 -> proton + Nicotinamide adenine dinucleotide phosphate + 2 Nitrate  (cytosol)
   Genes: ERR1203961.contigs.RAST.CDS.316
Subsystem: Nitrogen metabolism

1. phosphonoacetaldehyde hydrolase, EC 3.11.1.1
   Water + Phosphonoacetaldehyde -> Acetaldehyde + hydrogenphosphate  (cytosol)
   Genes: ERR1203961.contigs.RAST.CDS.685
Subsystem: Aminophosphonate metabolism

1. Inorganic Diphosphatase, EC 3.6.1.1
   Water + Diphosphate -> proton + 2 hydrogenphosphate  (cytosol)
   Genes: ERR1203961.contigs.RAST.CDS.1254
Subsystem: Oxidative phosphorylation

1. Acetyl-CoA:acetoacetyl-CoA transferase, alpha subunit (EC 2.8.3.8), EC 2.8.3.-
   Naphthyl-2-methyl-succinic acid + Succinyl-CoA <-> Naphthyl-2-methyl-succinyl-CoA + Succinate  (cytosol)
   Genes: ERR1203961.contigs.RAST.CDS.871 and ERR1203961.contigs.RAST.CDS.871
Subsystem: Naphthalene degradation

1. Superoxide Dismutase, EC 1.15.1.1
   2 proton + 2 superoxide -> Hydrogen peroxide + O2  (cytosol)
   Genes: ERR1203961.contigs.RAST.CDS.2402 or ERR1203961.contigs.RAST.CDS.122
2. hydrogen peroxide reductase (thioredoxin), EC 1.11.1.7
   Hydrogen peroxide + Reduced thioredoxin -> 2 Water + Oxidized thioredoxin  (cytosol)
   Genes: ERR1203961.contigs.RAST.CDS.164 or ERR1203961.contigs.RAST.CDS.1964
Subsystem: ROS detoxification

1. Thioredoxin reductase (EC 1.8.1.9)
   proton + Nicotinamide adenine dinucleotide phosphate - reduced + Oxidized thioredoxin <-> Nicotinamide adenine dinucleotide phosphate + Reduced thioredoxin  (cytosol)
   Genes: ERR1203961.contigs.RAST.CDS.1987 or ERR1203961.contigs.RAST.CDS.1838
Subsystem: Sulfur metabolism

1. ATP:(R)-Glycerate 3-Phosphotransferase Ec:2.7.1.31
   ATP + D-glycerate -> 3-Phospho-D-glycerate + ADP + proton  (cytosol)
   Genes: ERR1203961.contigs.RAST.CDS.167
Subsystem: Unassigned